Longevity regulating pathway - multiple species - Bemisia tabaci (sweet potato whitefly)
KEGG pathway btab04213
Organism: Bemisia tabaci (sweet potato whitefly) (Eukaryotes > Animals > Insects > other Insecta)
Projected from a reference pathway through KEGG orthologs, so not all of it need apply to this organism.
Class: Organismal Systems > Aging

Aging is a complex process of accumulation of molecular, cellular, and organ damage, leading to loss of function and increased vulnerability to disease and death. Despite the complexity of aging, recent work has shown that dietary restriction (DR) and genetic down-regulation of nutrient-sensing pathways, namely IIS (insulin/insulin-like growth factor signalling) and TOR (target-of- rapamycin) can substantially increase healthy life span of laboratory model organisms. These nutrient signaling pathways are conserved in various organisms. In worms, flies, and mammals, DR reduces signalling through IIS/TOR pathways, deactivating the PI3K/Akt/TOR intracellular signalling cascade and consequently activating the antiaging FOXO family transcription factor(s). In yeast, the effects of DR on life- span extension are associated with reduced activities of the TOR/Sch9 and Ras/PKA pathways and require the serine-threonine kinase Rim15 and transcription factors Gis1 and Msn2/4. These transcription factors (FOXO, DAF-16, Gis1, and Msn2/4) transactivate genes involved in resistance to oxidative stress, energy metabolism, DNA damage repair, glucose metabolism, autophagy and protection of proteins by chaperones.

Interactions and regulation (reference wiring, genes placed by orthology)
Key: -> activation, -| inhibition, => induced expression, =| repressed expression, --- binding, -+- dissociation, ..> indirect effect, -/- lost interaction, ... state change.
chico -> Pi3K92E/Pi3K21B
Pi3K92E/Pi3K21B -> Phosphatidylinositol-3,4,5-trisphosphate
Phosphatidylinositol-3,4,5-trisphosphate -> Akt
Akt -> rut group (rut, Ac76E, Ac3, Ac78C, Ac13E, 109042497 [ADCY5])
Akt -| 109037412 [FOXO3] (phosphorylation)
Akt -> mTor/raptor (phosphorylation)
Akt -> AMPKalpha/alc (indirect effect)
rut group -> 3',5'-Cyclic AMP
3',5'-Cyclic AMP -> Pka-C1
Pka-C1 -| 109037412 [FOXO3] (phosphorylation)
109037412 [FOXO3] => Sod2; Cat group (Cat, 109031096 [katE], 109031115 [katE], 109035082 [katE], 109036552 [katE]); Atg5
AMPKalpha/alc -| mTor/raptor
mTor/raptor -> 109037417 [RPS6KB] (phosphorylation)
Ras85D/109037435 [KRAS] -> Pi3K92E/Pi3K21B
109037412 [FOXO3] => Sod2 group (Sod2, 109032512 [SOD1], 109032607 [SOD1], 109032630 [SOD1]); Hsc70-4 group (Hsc70-4, 109035112 [HSPA1_6_8], 109038391 [HSPA1_6_8], 109039224 [HSPA1_6_8], 109039787 [HSPA1_6_8], 109039834 [HSPA1_6_8], 109039835 [HSPA1_6_8], 109039836 [HSPA1_6_8], 109040186 [HSPA1_6_8], 109040256 [HSPA1_6_8], 109042138 [HSPA1_6_8], 109043908 [HSPA1_6_8], 109031274 [CRYAB], 109037043 [CRYAB], 109042427 [CRYAB], 109043483 [CRYAB], 109044373 [CRYAB])
Sirt1 -> 109037412 [FOXO3]
109038557 [HDAC1_2]/109038558 [HDAC1_2] -| Sirt1 (indirect effect)
chico -> Pi3K92E
Pi3K92E -> Phosphatidylinositol-3,4,5-trisphosphate
109037417 [RPS6KB] -| fkh
fkh => Sod2; Cat group

Genes
Pi3K92E (109034225): LOW QUALITY PROTEIN: phosphatidylinositol 4,5-bisphosphate 3-kinase catalytic subunit delta isoform [K00922; EC 2.7.1.153]
Pi3K21B (109032766): uncharacterized protein LOC109032766 [K02649]
109035112: heat shock protein 68-like [K03283]
Hsc70-4 (109038376): heat shock 70 kDa protein cognate 4 [K03283]
109038391: heat shock protein 70 B2-like [K03283]
109039224: heat shock protein 68-like isoform X1 [K03283]
109039787: heat shock protein 68-like [K03283]
109039834: heat shock protein 70 B2-like [K03283]
109039835: heat shock protein 70 B2-like [K03283]
109039836: heat shock protein 70 B2-like [K03283]
109040186: heat shock protein 68-like [K03283]
109040256: heat shock protein 68-like [K03283]
109042138: major heat shock 70 kDa protein Ab-like [K03283]
109043908: heat shock protein 68-like [K03283]
109038788: caseinolytic peptidase B protein homolog isoform X1 [K03695]
109031096: LOW QUALITY PROTEIN: catalase-like [K03781; EC 1.11.1.6]
109031115: catalase-like [K03781; EC 1.11.1.6]
109035082: catalase-like isoform X1 [K03781; EC 1.11.1.6]
109036552: peroxisomal catalase 1-like [K03781; EC 1.11.1.6]
Cat (109044575): catalase [K03781; EC 1.11.1.6]
Pka-C1 (109040726): cAMP-dependent protein kinase catalytic subunit [K04345; EC 2.7.11.11]
Akt (109033587): RAC serine/threonine-protein kinase [K04456; EC 2.7.11.1]
109038563: LIRP-like [K04526]
Sod2 (109032718): superoxide dismutase [Mn], mitochondrial [K04564; EC 1.15.1.1]
109032512: superoxide dismutase [Cu-Zn]-like [K04565; EC 1.15.1.1]
109032607: superoxide dismutase [Cu-Zn]-like [K04565; EC 1.15.1.1]
109032630: superoxide dismutase [Cu-Zn]-like [K04565; EC 1.15.1.1]
109037417: ribosomal protein S6 kinase beta-1-like isoform X1 [K04688; EC 2.7.11.1]
109038557: histone deacetylase Rpd3 [K06067; EC 3.5.1.98]
109038558: histone deacetylase Rpd3-like [K06067; EC 3.5.1.98]
AMPKalpha (109032076): 5'-AMP-activated protein kinase catalytic subunit alpha-2 [K07198; EC 2.7.11.31]
alc (109034357): 5'-AMP-activated protein kinase, regulatory beta subunit [K07199]
mTor (109043116): serine/threonine-protein kinase mTOR [K07203; EC 2.7.11.1]
raptor (109037964): regulatory-associated protein of mTOR isoform X1 [K07204]
109037435: GTPase HRas [K07827]
Ras85D (109043663): GTPase HRas-like [K07827]
fkh (109036145): silk gland factor 1 [K08035]
rut (109030117): Ca(2+)/calmodulin-responsive adenylate cyclase isoform X1 [K08041; EC 4.6.1.1]
Ac76E (109030143): adenylate cyclase type 2 [K08042; EC 4.6.1.1]
Ac3 (109035248): adenylate cyclase type 3 [K08043; EC 4.6.1.1]
109042497: adenylate cyclase type 5 isoform X1 [K08045; EC 4.6.1.1]
Ac78C (109032361): adenylate cyclase type 8-like isoform X1 [K08048; EC 4.6.1.1]
Ac13E (109032478): adenylate cyclase type 9 [K08049; EC 4.6.1.1]
Atg5 (109038543): autophagy protein 5 isoform X1 [K08339]
109037412: forkhead box protein O isoform X1 [K09408]
109031274: protein lethal(2)essential for life-like [K09542]
109037043: protein lethal(2)essential for life-like [K09542]
109042427: protein lethal(2)essential for life-like [K09542]
109043483: protein lethal(2)essential for life-like [K09542]
109044373: protein lethal(2)essential for life-like [K09542]
Sirt1 (109033143): NAD-dependent protein deacetylase sirtuin-1 [K11411; EC 2.3.1.286]
chico (109033713): insulin receptor substrate 1 [K16172]
